Organism: Plasticicumulans lactativorans. Proteins placed by automatic annotation (unreviewed entries).

Sub-pathway: L-serine from 3-phospho-D-glycerate
Step 1 of 3: phosphoglycerate dehydrogenase (EC 1.1.1.95); 2-oxoglutarate reductase (EC 1.1.1.399). Genes: EV699_101121 (A0A4R2LBK2)
  (2R)-3-phosphoglycerate + NAD(+) = 3-phosphooxypyruvate + NADH + H(+) [RHEA:12641]
  (R)-2-hydroxyglutarate + NAD(+) = 2-oxoglutarate + NADH + H(+) [RHEA:49612]
Step 2 of 3: phosphoserine transaminase (EC 2.6.1.52). Genes: serC (EV699_102218, A0A4R2L9Q4)
  O-phospho-L-serine + 2-oxoglutarate = 3-phosphooxypyruvate + L-glutamate [RHEA:14329]
  4-(phosphooxy)-L-threonine + 2-oxoglutarate = (R)-3-hydroxy-2-oxo-4-phosphooxybutanoate + L-glutamate [RHEA:16573]

Pathway: L-serine biosynthesis (amino-acid biosynthesis) in Plasticicumulans lactativorans.
